Trehalose biosynthesis I

Organism: Dioscorea rotundata
Source: Plant Reactome R-DRO-1119516; GO: trehalose biosynthetic process (GO:0005992)

Inferred computationally, by protein orthology, from the curated rice pathway; names of forms and residue numbers follow that pathway's proteins.

Part of: Carbohydrate metabolism

Steps in order:

Step 1: alpha,alpha-trehalose-phosphate synthase (UDP-forming)
Reaction: G6P + UDP-Glc => UDP + αα-T6P + H+
Compartment: cytosol
Catalysed by: alpha,alpha-trehalose-phosphate synthase (UDP-forming), alpha,alpha-trehalose-phosphate synthase (UDP-forming) activity (EC 2.4.1.15)
Where:
  G6P = alpha-D-glucose 6-phosphate(2-)
  UDP-Glc = UDP-alpha-D-glucose(2-)
  αα-T6P = alpha,alpha-trehalose 6-phosphate
  alpha,alpha-trehalose-phosphate synthase (UDP-forming) = any of Homologues of trehalose-6-phosphate synthase (LOC_OS03G12360.1), LOC120251231, LOC120252278
  Homologues of trehalose-6-phosphate synthase (LOC_OS03G12360.1) = any of DRNTG_01246, DRNTG_07808, LOC120282008
Followed by: step 2

Step 2: Trehalose-phosphatase
Reaction: αα-T6P + H2O => alpha,alpha'-trehalose + Pi
Compartment: cytosol
Catalysed by: Homologues of trehalose-phosphatase (LOC_Os10g40550), trehalose-phosphatase activity (EC 3.1.3.12)
Where:
  Homologues of trehalose-phosphatase (LOC_Os10g40550) = any of LOC120259173, LOC120279562

Participating genes (7): DRNTG_01246, DRNTG_07808, LOC120251231, LOC120252278, LOC120259173, LOC120279562, LOC120282008